Multi-process regulation > Rop-GTPase regulatory system > ROP GTPase effector activities
Brassica napus, MapMan bin assignment (PLAZA 5.0)

Identifier: 27.4.5
Parent bin: Multi-process regulation > Rop-GTPase regulatory system
Child terms with annotated genes: Multi-process regulation > Rop-GTPase regulatory system > ROP GTPase effector activities > GTPase effector (RIP) (19); Multi-process regulation > Rop-GTPase regulatory system > ROP GTPase effector activities > GTPase effector (RIC) (43); Multi-process regulation > Rop-GTPase regulatory system > ROP GTPase effector activities > GTPase effector (BDR) (28)

Multi-process regulation > Rop-GTPase regulatory system > ROP GTPase effector activities > GTPase effector (RIP) (19):
- A02p06550
- A03p11290
- A03p20430
- A05p08760
- A06p13030
- A07p27520
- A08p31110
- A09p46360
- A09p60580
- A10p17360
- C03p13000
- C03p24020
- C04p10880
- C05p15490
- C06p30460
- C08p17720
- C08p28680
- C08p44040
- C09p52700

Multi-process regulation > Rop-GTPase regulatory system > ROP GTPase effector activities > GTPase effector (RIC) (43):
C07p51360, A09p12890, C05p02300, C07p17820, C02p08390, C03p21920, C08p52190, C08p52540, A01p31610, A10p22710, C08p01170, A09p26010, C01p40450, C07p00610, A01p13070, C01p15760, A08p36920, A07p00300, A07p11880, C05p26080, C07p14030, C04p27780, C09p15280, A10p02490, C09p60680,
A03p43240, A03p52910, C09p20210, C08p42240, A09p67850, A09p58920, C09p32970, A07p09060, C03p73720, A09p68100, A08p26350, A09p38560, A01p30700, A04p25760, A09p16640, C04p62990, C03p53140, A02p03580

Multi-process regulation > Rop-GTPase regulatory system > ROP GTPase effector activities > GTPase effector (BDR) (28):
A01p35180, A02p19710, A02p44410, A03p02780, A04p04280, A05p30100, A07p17210, A07p22660, A07p29030, A07p44490, A08p03540, A08p26120, A09p48710, A10p30530, C01p44600, C02p32330, C02p64810, C03p03200, C03p74490, C04p36600, C05p45520, C06p32800, C06p53320, C07p17580, C07p25070,
C08p03740, C08p31030, C09p70990
